Pathway: Exopolysaccharide biosynthesis - Arcobacter aquimarinus
KEGG pathway aaqi00543
Organism: Arcobacter aquimarinus (Prokaryotes > Bacteria > Campylobacterota > Arcobacter)
Projected from a reference pathway through KEGG orthologs, so not all of it need apply to this organism.
Class: Metabolism > Glycan biosynthesis and metabolism

Extracellular polysaccharides or exopolysaccharides (EPS) are diverse macromolecules synthesized by microorganisms and secreted into the surrounding environment. Major parts of biofilms for bacterial communities are formed by exopolysaccharides, such as colonic acid, alginate, Psl polysaccharide, poly-N-acetyl-glucosamine and vibrio polysaccharide. Other examples of EPSs include amylovoran and stewartan in plant-pathogenic bacteria, as well as industrially used xanthan.

## Genes
- cysE (AAQM_1059): serine O-acetyltransferase [K00640; EC 2.3.1.30]
- AAQM_1980: membrane-bound O-acyl transferase, MBOAT family [K19294]
